L-homocysteine biosynthesis in Mycolicibacterium thermoresistibile ATCC 19527

Class: Amino-acid biosynthesis. Proteins placed by automatic annotation (unreviewed entries).

Sub-pathway: L-homocysteine from S-adenosyl-L-homocysteine
Step 1 of 1: adenosylhomocysteinase (EC 3.13.2.1). Genes: ahcY (KEK_22619, G7CNC6)
  S-adenosyl-L-homocysteine + H2O = L-homocysteine + adenosine [RHEA:21708]
